RNA polymerase - Gavia stellata (red-throated loon)
KEGG pathway gste03020
Organism: Gavia stellata (red-throated loon) (Eukaryotes > Animals > Birds > other Neoaves)
Genes are placed on KEGG's reference pathway by orthology. The organism may not use every step.
Only part of this genome's gene assignments is listed here.
Class: Genetic Information Processing > Transcription

[Genes]
* POLR1A (104257235): DNA-directed RNA polymerase I subunit RPA1 [K02999; EC 2.7.7.6]
* POLR1B (104262625): DNA-directed RNA polymerase I subunit RPA2 [K03002; EC 2.7.7.6]
* POLR1F (104250327): DNA-directed RNA polymerase I subunit RPA43 [K03004]
* POLR1E (104252788): DNA-directed RNA polymerase I subunit RPA49 [K03005]
* POLR2J (104260928): DNA-directed RNA polymerase II subunit RPB11 [K03008]
* POLR2K (104252489): DNA-directed RNA polymerases I, II, and III subunit RPABC4 [K03009]
* POLR2B (104250368): DNA-directed RNA polymerase II subunit RPB2 [K03010; EC 2.7.7.6]
* POLR2C (104264104): DNA-directed RNA polymerase II subunit RPB3 [K03011]
* POLR2D (104252672): DNA-directed RNA polymerase II subunit RPB4 [K03012]
* POLR2E (104261783): DNA-directed RNA polymerases I, II, and III subunit RPABC1 [K03013]
* POLR2F (104256946): DNA-directed RNA polymerases I, II, and III subunit RPABC2 [K03014]
* POLR2H (104261380): DNA-directed RNA polymerases I, II, and III subunit RPABC3 [K03016]
* POLR3A (104259762): DNA-directed RNA polymerase III subunit RPC1 [K03018; EC 2.7.7.6]
* POLR1D (104254307): DNA-directed RNA polymerases I and III subunit RPAC2 [K03020]
* POLR3B (104254462): DNA-directed RNA polymerase III subunit RPC2 [K03021; EC 2.7.7.6]
* POLR3H (104256476): DNA-directed RNA polymerase III subunit RPC8 [K03022]
* POLR3C (104254997): DNA-directed RNA polymerase III subunit RPC3 [K03023]
* POLR3G (104250697): DNA-directed RNA polymerase III subunit RPC7 [K03024]
* POLR3F (104261054): DNA-directed RNA polymerase III subunit RPC6 [K03025]
* POLR1C (104253874): DNA-directed RNA polymerases I and III subunit RPAC1 [K03027]
* POLR3E (104258899): DNA-directed RNA polymerase III subunit RPC5 [K14721]
* POLR2M (104263600): DNA-directed RNA polymerase II subunit GRINL1A [K21987]
* CRCP (104258766): DNA-directed RNA polymerase III subunit RPC9 [K25304]
